Organism: Miscanthus sinensis
Source: MapMan bin assignment (PLAZA 5.0)

Subunit A (5):
Misin06G092200, Misin07G057800, Misin08G058100, Misin18G216900, MisinT443800

Subunit B (4):
Misin18G175500, Misin07G094900, Misin08G077700, Misin19G162600

Subunit C (4):
Misin14G023600, Misin15G013100, Misin16G251500, Misin17G265700

Subunit D (2):
MisinT199200, Misin12G246500

Subunit E (5):
Misin05G228200, Misin16G176200, Misin06G201000, MisinT504000, Misin05G017000

Subunit F (3):
Misin07G553000, MisinT170900, Misin03G352400

Subunit G (4):
Misin03G085700, Misin04G083000, Misin11G174300, Misin12G224900

Subunit H (4):
Misin03G290400, Misin03G290500, Misin04G316100, Misin07G544600

MapMan bin: Solute transport > primary active transport > V-type ATPase complex > peripheral V1 subcomplex
Identifier: 24.1.1.2
Parent bin: Solute transport > primary active transport > V-type ATPase complex
Child terms with annotated genes: Solute transport > primary active transport > V-type ATPase complex > peripheral V1 subcomplex > subunit A (5); Solute transport > primary active transport > V-type ATPase complex > peripheral V1 subcomplex > subunit B (4); Solute transport > primary active transport > V-type ATPase complex > peripheral V1 subcomplex > subunit C (4); Solute transport > primary active transport > V-type ATPase complex > peripheral V1 subcomplex > subunit D (2); Solute transport > primary active transport > V-type ATPase complex > peripheral V1 subcomplex > subunit E (5); Solute transport > primary active transport > V-type ATPase complex > peripheral V1 subcomplex > subunit F (3); Solute transport > primary active transport > V-type ATPase complex > peripheral V1 subcomplex > subunit G (4); Solute transport > primary active transport > V-type ATPase complex > peripheral V1 subcomplex > subunit H (4)
